Reactions with no subsystem in Lentilactobacillus kisonensis DSM 19906 = JCM 15041 (part 1 of 2)
Subsystem of Lactobacillus kisonensis DSM 19906 = JCM 15041 (Tjmoutinho/Lactobacillus), a genome-scale metabolic model of Lentilactobacillus kisonensis DSM 19906 = JCM 15041. It holds 280 reactions and 302 genes.

1. N-Acyl-L-aspartate amidohydrolase (rxn00390_c), EC 3.5.1.15
   H2O + N-Acyl-L-aspartate <-> L-Aspartate + Carboxylic acid  (cytosol)
   Genes: 1423766_._3_._peg_._3570

2. aminopeptidase (rxn12637_c), EC 3.4.13.18
   H2O + gly-asp-L <-> Glycine + L-Aspartate  (cytosol)
   Genes: (1423766_._3_._peg_._606 or 1423766_._3_._peg_._607) or 1423766_._3_._peg_._2187

3. Gly-Phe aminopeptidase (rxn12846_c), EC 3.4.11.2
   H2O + Gly-Phe <-> Glycine + L-Phenylalanine  (cytosol)
   Genes: (1423766_._3_._peg_._606 or 1423766_._3_._peg_._607) or 1423766_._3_._peg_._2187

4. aminopeptidase (rxn12641_c), EC 3.4.13.18
   H2O + L-alanylglycine <-> Glycine + L-Alanine  (cytosol)
   Genes: (1423766_._3_._peg_._606 or 1423766_._3_._peg_._607) or 1423766_._3_._peg_._2187

5. Gly-Try aminopeptidase (rxn12847_c), EC 3.4.11.2
   H2O + Gly-Tyr <-> Glycine + L-Tyrosine  (cytosol)
   Genes: (1423766_._3_._peg_._606 or 1423766_._3_._peg_._607) or 1423766_._3_._peg_._2187

6. aminopeptidase (rxn12646_c), EC 3.4.13.18
   H2O + Gly-Gln <-> Glycine + L-Glutamine  (cytosol)
   Genes: (1423766_._3_._peg_._606 or 1423766_._3_._peg_._607) or 1423766_._3_._peg_._2187

7. Gly-Cys aminopeptidase (rxn12844_c), EC 3.4.11.2
   H2O + Gly-Cys <-> Glycine + L-Cysteine  (cytosol)
   Genes: (1423766_._3_._peg_._606 or 1423766_._3_._peg_._607) or 1423766_._3_._peg_._2187

8. methionyl aminopeptidase (rxn12634_c)
   H2O + gly-glu-L <-> L-Glutamate + Glycine  (cytosol)
   Genes: (1423766_._3_._peg_._606 or 1423766_._3_._peg_._607) or 1423766_._3_._peg_._2187

9. 10-Formyltetrahydrofolate:L-glutamate ligase (ADP-forming) (rxn01210_c), EC 6.3.2.12, 6.3.2.17
   ATP + L-Glutamate + 10-Formyltetrahydrofolate -> ADP + Phosphate + H+ + 10-Formyl-THF-L-glutamate  (cytosol)
   Genes: (1423766_._3_._peg_._1628 or 1423766_._3_._peg_._1630 or 1423766_._3_._peg_._164 or 1423766_._3_._peg_._165 or 1423766_._3_._peg_._166) and (1423766_._3_._peg_._1628 or 1423766_._3_._peg_._1630 or 1423766_._3_._peg_._164 or 1423766_._3_._peg_._165 or 1423766_._3_._peg_._166)

10. methionyl aminopeptidase (rxn12640_c)
   H2O + ala-L-glu-L <-> L-Glutamate + L-Alanine  (cytosol)
   Genes: (1423766_._3_._peg_._606 or 1423766_._3_._peg_._607) or 1423766_._3_._peg_._2187

11. 4-Hydroxy-L-glutamate:2-oxoglutarate aminotransferase (rxn02339_c), EC 2.6.1.23
   2-Oxoglutarate + 4-Hydroxy-L-glutamate <-> L-Glutamate + 4-Hydroxy-2-oxoglutarate  (cytosol)
   Genes: 1423766_._3_._peg_._123 or 1423766_._3_._peg_._2154 or 1423766_._3_._peg_._3431 or 1423766_._3_._peg_._685

12. ATP:L-glutamate 1-phosphotransferase (rxn00181_c), EC 2.7.2.13
   ATP + L-Glutamate + H+ <-> ADP + L-Glutamyl 1-phosphate  (cytosol)
   Genes: 1423766_._3_._peg_._2768

13. GramPositiveBiomass auto biomass (bio1)
   41.2914 ATP + 0.00793966 NAD + 0.00793966 NADP + 0.00793966 CoA + 0.00793966 FAD + 0.00793966 Pyridoxal phosphate + 0.00793966 S-Adenosyl-L-methionine + 0.261005 L-Glutamate + 0.00793966 Heme + 0.00793966 Mn2+ + 0.409331 Glycine + 0.00793966 Zn2+ + 0.267561 L-Alanine + 0.0424026 GTP + 0.323695 L-Lysine + 0.148326 L-Aspartate + 0.00793966 GSH + 0.00793966 Sulfate + 0.193398 L-Arginine + 0.0261242 CTP + 0.261005 L-Glutamine + 0.216753 L-Serine + 0.00793966 TPP + 0.00793966 Cu2+ + 0.113498 L-Methionine + 0.0282247 UTP + 0.00793966 Ca2+ + 0.0544956 L-Tryptophan + 0.176189 L-Phenylalanine + 41.257 H+ + 0.11104 L-Tyrosine + 0.056954 L-Cysteine + 0.00793966 Tetrahydrofolate + 0.00793966 Cl- + 0.34746 L-Leucine + 0.0156685 dATP + 0.00793966 Putrescine + 0.0819482 L-Histidine + 0.161028 L-Proline + 0.148326 L-Asparagine + 0.00793966 Co2+ + 0.307716 L-Valine + 0.186842 L-Threonine + 0.00793966 Calomide + 0.00793966 10-Formyltetrahydrofolate + 0.00793966 K+ + 0.00793966 Riboflavin + 0.0112072 dGTP + 0.00793966 Mg + 0.00793966 Spermidine + 0.270429 L-Isoleucine + 0.00793966 5-Methyltetrahydrofolate + 0.0112072 dCTP + 0.0156685 TTP + 0.00793966 Siroheme + 0.00180606 Bactoprenyl diphosphate + 0.00793966 Fe2+ + 0.00793966 fe3 + 0.00180606 tcam + 0.00793966 ACP + 0.00793966 2-Demethylmenaquinone 8 + 0.00793966 Menaquinone 8 + 0.00858713 phosphatidylethanolamine dioctadecanoyl + 0.00858713 Phosphatidylglycerol dioctadecanoyl + 0.00793966 Ubiquinone-8 + 0.00180606 Peptidoglycan polymer (n subunits) + 0.00180606 glycerol teichoic acid (n=45), linked, unsubstituted + 0.00180606 glycerol teichoic acid (n=45), linked, D-ala substituted + 0.00180606 glycerol teichoic acid (n=45), linked, glucose substituted + 0.00858713 Diisoheptadecanoylphosphatidylethanolamine + 0.00858713 Dianteisoheptadecanoylphosphatidylethanolamine + 0.00858713 Diisoheptadecanoylphosphatidylglycerol + 0.00858713 Dianteisoheptadecanoylphosphatidylglycerol + 0.00180606 Stearoyllipoteichoic acid (n=24), linked, unsubstituted + 0.00180606 Isoheptadecanoyllipoteichoic acid (n=24), linked, unsubstituted + 0.00180606 Anteisoheptadecanoyllipoteichoic acid (n=24), linked, unsubstituted + 0.00180606 Stearoyllipoteichoic acid (n=24), linked, glucose substituted + 0.00180606 Isoheptadecanoyllipoteichoic acid (n=24), linked, glucose substituted + 0.00180606 Anteisoheptadecanoyllipoteichoic acid (n=24), linked, glucose substituted + 0.00180606 Stearoyllipoteichoic acid (n=24), linked, N-acetyl-D-glucosamine + 0.00180606 Isoheptadecanoyllipoteichoic acid (n=24), linked, N-acetyl-D-glucosamine + 0.00180606 Anteisoheptadecanoyllipoteichoic acid (n=24), linked, N-acetyl-D-glucosamine + 0.00180606 Stearoyllipoteichoic acid (n=24), linked, D-alanine substituted + 0.00180606 Isoheptadecanoyllipoteichoic acid (n=24), linked, D-alanine substituted + 0.00180606 Anteisoheptadecanoyllipoteichoic acid (n=24), linked, D-alanine substituted + 0.00858713 Stearoylcardiolipin (B. subtilis) + 0.00858713 Isoheptadecanoylcardiolipin (B. subtilis) + 0.00858713 Anteisoheptadecanoylcardiolipin (B. subtilis) + Protein biosynthesis + DNA replication + RNA transcription -> 45.354 H2O + 41.257 ADP + 41.2491 Phosphate + 0.184898 PPi + 0.00793966 Dimethylbenzimidazole + 0.00793966 Cobinamide + Biomass + 0.00793966 apo-ACP + 0.00722423 Peptidoglycan polymer (n-1 subunits)  (cytosol)

14. Teichoic acid (glucose substituted) export (rxn10195_c), EC 3.6.3.40
   Prenol-45n teichoic acid-glucose substituted + Peptidoglycan polymer (n-1 subunits) <-> H+ + Undecaprenylphosphate + glycerol teichoic acid (n=45), linked, glucose substituted  (cytosol)
   Genes: 1423766_._3_._peg_._14 and 1423766_._3_._peg_._3555

15. Teichoic acid (unsubstituted) export (rxn10194_c), EC 3.6.3.40
   Prenol-45n teichoic acid + Peptidoglycan polymer (n-1 subunits) <-> H+ + Undecaprenylphosphate + glycerol teichoic acid (n=45), linked, unsubstituted  (cytosol)
   Genes: 1423766_._3_._peg_._14 and 1423766_._3_._peg_._3555

16. Teichoic acid (D-alanine substituted) export (rxn10196_c), EC 3.6.3.40
   Prenol-45n teichoic acid-alanine substituted + Peptidoglycan polymer (n-1 subunits) <-> H+ + Undecaprenylphosphate + glycerol teichoic acid (n=45), linked, D-ala substituted  (cytosol)
   Genes: 1423766_._3_._peg_._14 and 1423766_._3_._peg_._3555

17. Peptidoglycan subunit synthesis (rxn10199_c)
   Undecaprenyl-diphospho-N-acetylmuramoyl--N-acetylglucosamine-L-ala-D-glu-meso-2-6-diaminopimeloyl-D-ala-D-ala + Peptidoglycan polymer (n-1 subunits) <-> Bactoprenyl diphosphate + Peptidoglycan polymer (n subunits)  (cytosol)
   Genes: 1423766_._3_._peg_._127 or 1423766_._3_._peg_._128 or 1423766_._3_._peg_._353 or 1423766_._3_._peg_._354 or 1423766_._3_._peg_._355 or 1423766_._3_._peg_._357

18. methionyl aminopeptidase (rxn12644_c)
   H2O + ala-L-Thr-L <-> L-Alanine + L-Threonine  (cytosol)
   Genes: (1423766_._3_._peg_._606 or 1423766_._3_._peg_._607) or 1423766_._3_._peg_._2187

19. aminopeptidase (rxn12639_c), EC 3.4.13.18
   H2O + Ala-Gln <-> L-Alanine + L-Glutamine  (cytosol)
   Genes: (1423766_._3_._peg_._606 or 1423766_._3_._peg_._607) or 1423766_._3_._peg_._2187

20. aminopeptidase (rxn12633_c), EC 3.4.13.18
   H2O + ala-L-asp-L <-> L-Alanine + L-Aspartate  (cytosol)
   Genes: (1423766_._3_._peg_._606 or 1423766_._3_._peg_._607) or 1423766_._3_._peg_._2187

21. aminopeptidase (rxn12642_c), EC 3.4.13.18
   H2O + Ala-His <-> L-Alanine + L-Histidine  (cytosol)
   Genes: (1423766_._3_._peg_._606 or 1423766_._3_._peg_._607) or 1423766_._3_._peg_._2187

22. methionyl aminopeptidase (rxn12636_c)
   H2O + H+ + met-L-ala-L <-> L-Alanine + L-Methionine  (cytosol)
   Genes: (1423766_._3_._peg_._606 or 1423766_._3_._peg_._607) or 1423766_._3_._peg_._2187

23. aminopeptidase (rxn12635_c), EC 3.4.13.18
   H2O + Gly-Met <-> Glycine + L-Methionine  (cytosol)
   Genes: (1423766_._3_._peg_._606 or 1423766_._3_._peg_._607) or 1423766_._3_._peg_._2187

24. Gly-Leu aminopeptidase (rxn12845_c), EC 3.4.11.2
   H2O + Gly-Leu <-> Glycine + L-Leucine  (cytosol)
   Genes: (1423766_._3_._peg_._606 or 1423766_._3_._peg_._607) or 1423766_._3_._peg_._2187

25. methionyl aminopeptidase (rxn12645_c)
   H2O + gly-asn-L <-> Glycine + L-Asparagine  (cytosol)
   Genes: (1423766_._3_._peg_._606 or 1423766_._3_._peg_._607) or 1423766_._3_._peg_._2187

26. L-Histidinol:NAD+ oxidoreductase (rxn00859_c), EC 1.1.1.23
   H2O + 2 NAD + L-Histidinol <-> 2 NADH + 3 H+ + L-Histidine  (cytosol)
   Genes: 1423766_._3_._peg_._1041

27. thiazole phosphate synthesis (rxn09310_c)
   ATP + L-Tyrosine + L-Cysteine + 1-deoxy-D-xylulose5-phosphate -> H2O + CO2 + PPi + AMP + L-Alanine + 2 H+ + 4-Methyl-5--2-phosphoethyl-thiazole + 4-Hydroxy-benzylalcohol  (cytosol)
   Genes: 1423766_._3_._peg_._1898

28. O-Acylcarnitine acylhydrolase (rxn06062_c), EC 3.1.1.28
   H2O + O-Acylcarnitine <-> Carboxylic acid + H+ + Carnitine  (cytosol)
   Genes: 1423766_._3_._peg_._3413

29. rxn07056 (rxn07056_c), EC 3.5.1.1, 3.5.1.12, 3.5.1.19
   H2O + Amide <-> NH3 + Carboxylic acid  (cytosol)
   Genes: 1423766_._3_._peg_._1432

30. isohexadecanoyl-lipoteichoic acid synthesis (n=24), linked, unsubstituted (rxn10297_c), EC 2.7.8.12
   24 CDPglycerol + Diglucosyl-1,2 diisohexadecanoylglycerol <-> 24 CMP + 24 H+ + Isohexadecanoyllipoteichoic acid (n=24), linked, unsubstituted  (cytosol)
   Genes: 1423766_._3_._peg_._15

31. isohexadecanoyl-lipoteichoic acid synthesis (n=24), unlinked, D-alanine substituted (rxn10324_c)
   24 ATP + 24 D-Alanine + Isohexadecanoyllipoteichoic acid (n=24), linked, unsubstituted -> 24 PPi + 24 AMP + 48 H+ + Isohexadecanoyllipoteichoic acid (n=24), linked, D-alanine substituted  (cytosol)
   Genes: 1423766_._3_._peg_._1300

32. isohexadecanoyl-lipoteichoic acid synthesis (n=24), linked, glucose substituted (rxn10306_c), EC 2.4.1.52
   24 UDP-glucose + Isohexadecanoyllipoteichoic acid (n=24), linked, unsubstituted <-> 24 UDP + Isohexadecanoyllipoteichoic acid (n=24), linked, glucose substituted  (cytosol)
   Genes: 1423766_._3_._peg_._1845 or 1423766_._3_._peg_._1847 or 1423766_._3_._peg_._1848

33. (S,S)-Butane-2,3-diol:NAD+ oxidoreductase (rxn02632_c)
   NAD + (S,S)-2,3-Butanediol <-> NADH + H+ + (S)-Acetoin  (cytosol)
   Genes: 1423766_._3_._peg_._1272 or 1423766_._3_._peg_._2971

34. [Acyl-carrier-protein] acetyltransferase (rxn05457_c)
   CoA + Myristoyl-ACP <-> Myristoyl-CoA + ACP  (cytosol)
   Genes: 1423766_._3_._peg_._873

35. stearyl-ACP:[acyl-carrier-protein] transferase (rxn05459_c), EC 2.3.1.3
   CoA + H+ + Octodecanoyl-ACP <-> strcoa + ACP  (cytosol)
   Genes: 1423766_._3_._peg_._873

36. 13-methyl-tetra-decanoyl-ACP:[acyl-carrier-protein] transferase (rxn05453_c), EC 2.3.1.0
   CoA + 2 H+ + 13-methyl-tetra-decanoyl-ACP <-> fa3coa + ACP  (cytosol)
   Genes: 1423766_._3_._peg_._873

37. 2-methylbutanoyl-CoA:[acyl-carrier-protein] transferase (rxn05358_c), EC 2.3.1.0
   2-Methylbutyryl-CoA + ACP <-> CoA + H+ + 2-methylbutyryl-ACP  (cytosol)
   Genes: 1423766_._3_._peg_._873

38. 4-methyl-3-oxo-hexanoyl-ACP:malonyl-[acyl-carrier-protein] C-acyltransferase (decarboxylating) (rxn05359_c), EC 2.3.1.0
   Malonyl-acyl-carrierprotein- + 2-methylbutyryl-ACP -> CO2 + ACP + 4-methyl-3-oxo-hexanoyl-ACP  (cytosol)
   Genes: (1423766_._3_._peg_._870 or 1423766_._3_._peg_._871) and (1423766_._3_._peg_._875 or 1423766_._3_._peg_._876)

39. 2-methylpropionyl-CoA:[acyl-carrier-protein] transferase (rxn05408_c), EC 2.3.1.0
   Isobutyryl-CoA + ACP <-> CoA + H+ + isobutyryl-ACP  (cytosol)
   Genes: 1423766_._3_._peg_._873

40. 2-methylpropionyl-ACP:malonyl-[acyl-carrier-protein] C-acyltransferase (decarboxylating) (rxn05409_c), EC 2.3.1.0
   Malonyl-acyl-carrierprotein- + isobutyryl-ACP -> CO2 + ACP + 4-methyl-3-oxo-pentanoyl-ACP  (cytosol)
   Genes: (1423766_._3_._peg_._870 or 1423766_._3_._peg_._871) and (1423766_._3_._peg_._875 or 1423766_._3_._peg_._876)

41. 14-methyl-hexa-decanoyl-ACP:[acyl-carrier-protein] transferase (rxn05452_c), EC 2.3.1.0
   CoA + 2 H+ + 14-methyl-hexa-decanoyl-ACP <-> fa12coa + ACP  (cytosol)
   Genes: 1423766_._3_._peg_._873

42. anteisoheptadecanoyl-glycerol-3-phosphate O-acyltransferase (rxn10206_c), EC 2.3.1.15
   Glycerol-3-phosphate + fa12coa -> CoA + 1-anteisoheptadecanoyl-sn-glycerol 3-phosphate  (cytosol)

43. anteisoheptadecanoyl-1-acylglycerol-3-phosphate O-acyltransferase (rxn10215_c), EC 2.3.1.51
   fa12coa + 1-anteisoheptadecanoyl-sn-glycerol 3-phosphate -> CoA + H+ + 1,2-dianteisoheptadecanoyl-sn-glycerol 3-phosphate  (cytosol)

44. anteisoheptadecanoyl-phosphatidate cytidylyltransferase (rxn10221_c), EC 2.7.7.41
   CTP + 1,2-dianteisoheptadecanoyl-sn-glycerol 3-phosphate <-> PPi + H+ + CDP-1,2-dianteisoheptadecanoylglycerol  (cytosol)
   Genes: 1423766_._3_._peg_._2704

45. anteisoheptadecanoyl-CDPdiacylglycerol:sn-glycerol-3-phosphate 3-phosphatidyltransferase (rxn10260_c), EC 2.7.8.5
   Glycerol-3-phosphate + CDP-1,2-dianteisoheptadecanoylglycerol <-> CMP + Dianteisoheptadecanoylphosphatidylglycerophosphate  (cytosol)
   Genes: 1423766_._3_._peg_._1609 or 1423766_._3_._peg_._1610

46. anteisoheptadecanoyl-Phosphatidylglycerophosphate phosphohydrolase (rxn10266_c), EC 3.1.3.27
   H2O + Dianteisoheptadecanoylphosphatidylglycerophosphate -> Phosphate + H+ + Dianteisoheptadecanoylphosphatidylglycerol  (cytosol)

47. anteisoheptadecanoyl-cardiolipin synthase (rxn10338_c)
   2 Dianteisoheptadecanoylphosphatidylglycerol -> Glycerol + Anteisoheptadecanoylcardiolipin (B. subtilis)  (cytosol)

48. Glycerophosphodiester phosphodiesterase (Glycerophosphoglycerol) (rxn08669_c), EC 3.1.4.46
   H2O + Glycerophosphoglycerol <-> H+ + Glycerol-3-phosphate + Glycerol  (cytosol)
   Genes: 1423766_._3_._peg_._260 or 1423766_._3_._peg_._261 or 1423766_._3_._peg_._689 or 1423766_._3_._peg_._776 or 1423766_._3_._peg_._805

49. isopentadecanoyl-CDPdiacylglycerol:sn-glycerol-3-phosphate 3-phosphatidyltransferase (rxn10262_c), EC 2.7.8.5
   Glycerol-3-phosphate + CDP-1,2-diisopentadecanoylglycerol <-> CMP + Diisopentadecanoylphosphatidylglycerophosphate  (cytosol)
   Genes: 1423766_._3_._peg_._1609 or 1423766_._3_._peg_._1610

50. anteisopentadecanoyl-CDPdiacylglycerol:sn-glycerol-3-phosphate 3-phosphatidyltransferase (rxn10263_c), EC 2.7.8.5
   Glycerol-3-phosphate + CDP-1,2-dianteisopentadecanoylglycerol <-> CMP + Dianteisopentadecanoylphosphatidylglycerophosphate  (cytosol)
   Genes: 1423766_._3_._peg_._1609 or 1423766_._3_._peg_._1610

51. Phosphatidylglycerol synthase (n-C16:0) (rxn09111_c), EC 2.7.8.5
   Glycerol-3-phosphate + CDP-1,2-dihexadecanoylglycerol <-> CMP + Phosphatidylglycerophosphate dihexadecanoyl  (cytosol)
   Genes: 1423766_._3_._peg_._1609 or 1423766_._3_._peg_._1610

52. Phosphatidylglycerol synthase (n-C18:1) (rxn09114_c), EC 2.7.8.5
   Glycerol-3-phosphate + CDP-1,2-dioctadec-11-enoylglycerol <-> CMP + Phosphatidylglycerophosphate dioctadec-11-enoyl  (cytosol)
   Genes: 1423766_._3_._peg_._1609 or 1423766_._3_._peg_._1610

53. isohexadecanoyl-CDPdiacylglycerol:sn-glycerol-3-phosphate 3-phosphatidyltransferase (rxn10264_c), EC 2.7.8.5
   Glycerol-3-phosphate + CDP-1,2-diisohexadecanoylglycerol <-> CMP + Diisohexadecanoylphosphatidylglycerophosphate  (cytosol)
   Genes: 1423766_._3_._peg_._1609 or 1423766_._3_._peg_._1610

54. Phosphatidylglycerol synthase (n-C18:0) (rxn09113_c), EC 2.7.8.5
   Glycerol-3-phosphate + CDP-1,2-dioctadecanoylglycerol <-> CMP + Phosphatidylglycerophosphate dioctadecanoyl  (cytosol)
   Genes: 1423766_._3_._peg_._1609 or 1423766_._3_._peg_._1610

55. Phosphatidylglycerol synthase (n-C14:1) (rxn09110_c), EC 2.7.8.5
   Glycerol-3-phosphate + CDP-1,2-ditetradec-7-enoylglycerol <-> CMP + Phosphatidylglycerophosphate ditetradec-7-enoyl  (cytosol)
   Genes: 1423766_._3_._peg_._1609 or 1423766_._3_._peg_._1610

56. Phosphatidylglycerol synthase (n-C14:0) (rxn09109_c), EC 2.7.8.5
   Glycerol-3-phosphate + CDP-1,2-ditetradecanoylglycerol <-> CMP + Phosphatidylglycerophosphate ditetradecanoyl  (cytosol)
   Genes: 1423766_._3_._peg_._1609 or 1423766_._3_._peg_._1610

57. isoheptadecanoyl-CDPdiacylglycerol:sn-glycerol-3-phosphate 3-phosphatidyltransferase (rxn10259_c), EC 2.7.8.5
   Glycerol-3-phosphate + CDP-1,2-diisoheptadecanoylglycerol <-> CMP + Diisoheptadecanoylphosphatidylglycerophosphate  (cytosol)
   Genes: 1423766_._3_._peg_._1609 or 1423766_._3_._peg_._1610

58. isoheptadecanoyl-Phosphatidylglycerophosphate phosphohydrolase (rxn10265_c), EC 3.1.3.27
   H2O + Diisoheptadecanoylphosphatidylglycerophosphate -> Phosphate + H+ + Diisoheptadecanoylphosphatidylglycerol  (cytosol)

59. isoheptadecanoyl-cardiolipin synthase (rxn10337_c)
   2 Diisoheptadecanoylphosphatidylglycerol -> Glycerol + Isoheptadecanoylcardiolipin (B. subtilis)  (cytosol)

60. isotetradecanoyl-CDPdiacylglycerol:sn-glycerol-3-phosphate 3-phosphatidyltransferase (rxn10261_c), EC 2.7.8.5
   Glycerol-3-phosphate + CDP-1,2-diisotetradecanoylglycerol <-> CMP + Diisotetradecanoylphosphatidylglycerophosphate  (cytosol)
   Genes: 1423766_._3_._peg_._1609 or 1423766_._3_._peg_._1610

61. Phosphatidylglycerol synthase (n-C12:0) (rxn09108_c), EC 2.7.8.5
   Glycerol-3-phosphate + CDP-1,2-didodecanoylglycerol <-> CMP + Phosphatidylglycerophosphate didodecanoyl  (cytosol)
   Genes: 1423766_._3_._peg_._1609 or 1423766_._3_._peg_._1610

62. Phosphatidylglycerol synthase (n-C16:1) (rxn09112_c), EC 2.7.8.5
   Glycerol-3-phosphate + CDP-1,2-dihexadec-9-enoylglycerol <-> CMP + Phosphatidylglycerophosphate dihexadec-9-enoyl  (cytosol)
   Genes: 1423766_._3_._peg_._1609 or 1423766_._3_._peg_._1610

63. isoheptadecanoyl-glycerol-3-phosphate O-acyltransferase (rxn10205_c), EC 2.3.1.15
   Glycerol-3-phosphate + fa11coa -> CoA + 1-isoheptadecanoyl-sn-glycerol 3-phosphate  (cytosol)

64. isoheptadecanoyl-1-acylglycerol-3-phosphate O-acyltransferase (rxn10214_c), EC 2.3.1.51
   fa11coa + 1-isoheptadecanoyl-sn-glycerol 3-phosphate -> CoA + H+ + 1,2-diisoheptadecanoyl-sn-glycerol 3-phosphate  (cytosol)

65. isoheptadecanoyl-phosphatidate cytidylyltransferase (rxn10220_c), EC 2.7.7.41
   CTP + 1,2-diisoheptadecanoyl-sn-glycerol 3-phosphate <-> PPi + H+ + CDP-1,2-diisoheptadecanoylglycerol  (cytosol)
   Genes: 1423766_._3_._peg_._2704

66. isoheptadecanoyl-CDPdiacylglycerol-serine O-phosphatidyltransferase (rxn10226_c), EC 2.7.8.8
   L-Serine + CDP-1,2-diisoheptadecanoylglycerol -> CMP + 2 H+ + Diisoheptadecanoylphosphatidylserine  (cytosol)

67. isoheptadecanoyl-phosphatidylserine decarboxylase (rxn10232_c), EC 4.1.1.65
   2 H+ + Diisoheptadecanoylphosphatidylserine -> CO2 + Diisoheptadecanoylphosphatidylethanolamine  (cytosol)

68. isoheptadecanoyl-Diacylglycerol kinase (rxn10253_c), EC 2.7.1.107
   ADP + 1,2-diisoheptadecanoyl-sn-glycerol 3-phosphate -> ATP + 1,2-Diisoheptadecanoyl-sn-glycerol  (cytosol)

69. isoheptadecanoyl-UDP-glucosyltransferase (monoglucosyl) (rxn10283_c)
   UDP-glucose + 1,2-Diisoheptadecanoyl-sn-glycerol -> UDP + Monoglucosyl-1,2 diisoheptadecanoylglycerol  (cytosol)

70. isoheptadecanoyl-UDP-glucosyltransferase (diglucosyl) (rxn10274_c)
   UDP-glucose + Monoglucosyl-1,2 diisoheptadecanoylglycerol -> UDP + Diglucosyl-1,2 diisoheptadecanoylglycerol  (cytosol)

71. isoheptadecanoyl-lipoteichoic acid synthesis (n=24), linked, unsubstituted (rxn10292_c), EC 2.7.8.12
   24 CDPglycerol + Diglucosyl-1,2 diisoheptadecanoylglycerol <-> 24 CMP + 24 H+ + Isoheptadecanoyllipoteichoic acid (n=24), linked, unsubstituted  (cytosol)
   Genes: 1423766_._3_._peg_._15

72. isoheptadecanoyl-lipoteichoic acid synthesis (n=24), linked, glucose substituted (rxn10301_c), EC 2.4.1.52
   24 UDP-glucose + Isoheptadecanoyllipoteichoic acid (n=24), linked, unsubstituted <-> 24 UDP + Isoheptadecanoyllipoteichoic acid (n=24), linked, glucose substituted  (cytosol)
   Genes: 1423766_._3_._peg_._1845 or 1423766_._3_._peg_._1847 or 1423766_._3_._peg_._1848

73. isoheptadecanoyl-lipoteichoic acid synthesis (n=24), unlinked, D-alanine substituted (rxn10319_c)
   24 ATP + 24 D-Alanine + Isoheptadecanoyllipoteichoic acid (n=24), linked, unsubstituted -> 24 PPi + 24 AMP + 48 H+ + Isoheptadecanoyllipoteichoic acid (n=24), linked, D-alanine substituted  (cytosol)
   Genes: 1423766_._3_._peg_._1300

74. isoheptadecanoyl-lipoteichoic acid synthesis (n=24), linked, N-acetylglucosamine substituted (rxn10310_c), EC 2.7.8.-
   24 UDP-N-acetylglucosamine + Isoheptadecanoyllipoteichoic acid (n=24), linked, unsubstituted -> 24 UDP + Isoheptadecanoyllipoteichoic acid (n=24), linked, N-acetyl-D-glucosamine  (cytosol)

75. Lysophospholipase L2 (2-acylglycerophosphotidate, n-C18:0) (rxn08822_c), EC 3.1.1.5
   2 H+ + Glycerol-3-phosphate + ocdca -> H2O + 2-octadecanoyl-sn-glycerol 3-phosphate  (cytosol)

76. Phospholipase A1 (phosphatidate, n-C18:0) (periplasm) (rxn09128_c), EC 3.1.1.32
   H+ + ocdca + 2-octadecanoyl-sn-glycerol 3-phosphate -> H2O + 1,2-dioctadecanoyl-sn-glycerol 3-phosphate  (cytosol)

77. CDP-diacylglycerol synthetase (n-C18:0) (rxn08311_c), EC 2.7.7.41
   CTP + 1,2-dioctadecanoyl-sn-glycerol 3-phosphate <-> PPi + H+ + CDP-1,2-dioctadecanoylglycerol  (cytosol)
   Genes: 1423766_._3_._peg_._2704

78. diacylglycerol kinase (n-C18:0) (rxn08299_c), EC 2.7.1.107
   ADP + 1,2-dioctadecanoyl-sn-glycerol 3-phosphate -> ATP + 1,2-Diacyl-sn-glycerol dioctadecanoyl  (cytosol)

79. stearoyl-UDP-glucosyltransferase (monoglucosyl) (rxn10282_c)
   UDP-glucose + 1,2-Diacyl-sn-glycerol dioctadecanoyl -> UDP + Monoglucosyl-1,2 distearoylglycerol  (cytosol)

80. stearoyl-UDP-glucosyltransferase (diglucosyl) (rxn10273_c)
   UDP-glucose + Monoglucosyl-1,2 distearoylglycerol -> UDP + Diglucosyl-1,2 distearoylglycerol  (cytosol)

81. stearoyl-lipoteichoic acid synthesis (n=24), linked, unsubstituted (rxn10291_c), EC 2.7.8.12
   24 CDPglycerol + Diglucosyl-1,2 distearoylglycerol <-> 24 CMP + 24 H+ + Stearoyllipoteichoic acid (n=24), linked, unsubstituted  (cytosol)
   Genes: 1423766_._3_._peg_._15

82. stearoyl-lipoteichoic acid synthesis (n=24), linked, glucose substituted (rxn10300_c), EC 2.4.1.52
   24 UDP-glucose + Stearoyllipoteichoic acid (n=24), linked, unsubstituted <-> 24 UDP + Stearoyllipoteichoic acid (n=24), linked, glucose substituted  (cytosol)
   Genes: 1423766_._3_._peg_._1845 or 1423766_._3_._peg_._1847 or 1423766_._3_._peg_._1848

83. stearoyl-lipoteichoic acid synthesis (n=24), unlinked, D-alanine substituted (rxn10318_c)
   24 ATP + 24 D-Alanine + Stearoyllipoteichoic acid (n=24), linked, unsubstituted -> 24 PPi + 24 AMP + 48 H+ + Stearoyllipoteichoic acid (n=24), linked, D-alanine substituted  (cytosol)
   Genes: 1423766_._3_._peg_._1300

84. stearoyl-lipoteichoic acid synthesis (n=24), linked, N-acetylglucosamine substituted (rxn10309_c), EC 2.7.8.-
   24 UDP-N-acetylglucosamine + Stearoyllipoteichoic acid (n=24), linked, unsubstituted -> 24 UDP + Stearoyllipoteichoic acid (n=24), linked, N-acetyl-D-glucosamine  (cytosol)

85. anteisoheptadecanoyl-CDPdiacylglycerol-serine O-phosphatidyltransferase (rxn10227_c), EC 2.7.8.8
   L-Serine + CDP-1,2-dianteisoheptadecanoylglycerol -> CMP + 2 H+ + Dianteisoheptadecanoylphosphatidylserine  (cytosol)

86. anteisoheptadecanoyl-phosphatidylserine decarboxylase (rxn10233_c), EC 4.1.1.65
   2 H+ + Dianteisoheptadecanoylphosphatidylserine -> CO2 + Dianteisoheptadecanoylphosphatidylethanolamine  (cytosol)

87. anteisoheptadecanoyl-Diacylglycerol kinase (rxn10254_c), EC 2.7.1.107
   ADP + 1,2-dianteisoheptadecanoyl-sn-glycerol 3-phosphate -> ATP + 1,2-Dianteisoheptadecanoyl-sn-glycerol  (cytosol)

88. anteisoheptadecanoyl-UDP-glucosyltransferase (monoglucosyl) (rxn10284_c)
   UDP-glucose + 1,2-Dianteisoheptadecanoyl-sn-glycerol -> UDP + Monoglucosyl-1,2 dianteisoheptadecanoylglycerol  (cytosol)

89. anteisoheptadecanoyl-UDP-glucosyltransferase (diglucosyl) (rxn10275_c)
   UDP-glucose + Monoglucosyl-1,2 dianteisoheptadecanoylglycerol -> UDP + Diglucosyl-1,2 dianteisoheptadecanoylglycerol  (cytosol)

90. anteisoheptadecanoyl-lipoteichoic acid synthesis (n=24), linked, unsubstituted (rxn10293_c), EC 2.7.8.12
   24 CDPglycerol + Diglucosyl-1,2 dianteisoheptadecanoylglycerol <-> 24 CMP + 24 H+ + Anteisoheptadecanoyllipoteichoic acid (n=24), linked, unsubstituted  (cytosol)
   Genes: 1423766_._3_._peg_._15

91. anteisoheptadecanoyl-lipoteichoic acid synthesis (n=24), linked, glucose substituted (rxn10302_c), EC 2.4.1.52
   24 UDP-glucose + Anteisoheptadecanoyllipoteichoic acid (n=24), linked, unsubstituted <-> 24 UDP + Anteisoheptadecanoyllipoteichoic acid (n=24), linked, glucose substituted  (cytosol)
   Genes: 1423766_._3_._peg_._1845 or 1423766_._3_._peg_._1847 or 1423766_._3_._peg_._1848

92. anteisoheptadecanoyl-lipoteichoic acid synthesis (n=24), unlinked, D-alanine substituted (rxn10320_c)
   24 ATP + 24 D-Alanine + Anteisoheptadecanoyllipoteichoic acid (n=24), linked, unsubstituted -> 24 PPi + 24 AMP + 48 H+ + Anteisoheptadecanoyllipoteichoic acid (n=24), linked, D-alanine substituted  (cytosol)
   Genes: 1423766_._3_._peg_._1300

93. anteisoheptadecanoyl-lipoteichoic acid synthesis (n=24), linked, N-acetylglucosamine substituted (rxn10311_c), EC 2.7.8.-
   24 UDP-N-acetylglucosamine + Anteisoheptadecanoyllipoteichoic acid (n=24), linked, unsubstituted -> 24 UDP + Anteisoheptadecanoyllipoteichoic acid (n=24), linked, N-acetyl-D-glucosamine  (cytosol)

94. 12-methyl-tetra-decanoyl-ACP:[acyl-carrier-protein] transferase (rxn05451_c), EC 2.3.1.0
   CoA + 2 H+ + 12-methyl-tetra-decanoyl-ACP <-> fa4coa + ACP  (cytosol)
   Genes: 1423766_._3_._peg_._873

95. 12-methyl-tridecanoyl-ACP:[acyl-carrier-protein] transferase (rxn05455_c), EC 2.3.1.0
   CoA + 2 H+ + 12-methyl-tridecanoyl-ACP <-> fa1coa + ACP  (cytosol)
   Genes: 1423766_._3_._peg_._873

96. 15-methyl-hexa-decanoyl-ACP:[acyl-carrier-protein] transferase (rxn05454_c), EC 2.3.1.0
   CoA + 2 H+ + 15-methyl-hexa-decanoyl-ACP <-> fa11coa + ACP  (cytosol)
   Genes: 1423766_._3_._peg_._873

97. 14-methyl-pentadecanoyl-ACP:[acyl-carrier-protein] transferase (rxn05456_c), EC 2.3.1.0
   CoA + 2 H+ + 14-methyl-pentadecanoyl-ACP <-> fa6coa + ACP  (cytosol)
   Genes: 1423766_._3_._peg_._873

98. 3-methylbutanoyl-CoA:[acyl-carrier-protein] transferase (rxn05383_c), EC 2.3.1.0
   Isovaleryl-CoA + ACP <-> CoA + H+ + isovaleryl-ACP  (cytosol)
   Genes: 1423766_._3_._peg_._873

99. 3-methylbutanoyl-ACP:malonyl-[acyl-carrier-protein] C-acyltransferase (decarboxylating) (rxn05384_c), EC 2.3.1.0
   Malonyl-acyl-carrierprotein- + isovaleryl-ACP -> CO2 + ACP + 5-methyl-3-oxo-hexanoyl-ACP  (cytosol)
   Genes: (1423766_._3_._peg_._870 or 1423766_._3_._peg_._871) and (1423766_._3_._peg_._875 or 1423766_._3_._peg_._876)

100. 5-methyl-3-oxo-hexanoyl-ACP:NADP+ oxidoreductase (rxn05385_c), EC 1.1.1.0
   NADPH + H+ + 5-methyl-3-oxo-hexanoyl-ACP -> NADP + 5-methyl-3-hydroxy-hexanoyl-ACP  (cytosol)

101. 5-methyl-3-hydroxy-hexanoyl-ACP hydro-lyase (rxn05386_c), EC 4.2.1.0
   5-methyl-3-hydroxy-hexanoyl-ACP -> H2O + 5-methyl-trans-hex-2-enoyl-ACP  (cytosol)

102. 5-methyl-trans-hex-2-enoyl-ACP:NAD+ oxidoreductase (A-specific) (rxn05439_c), EC 1.3.1.0
   NADH + H+ + 5-methyl-trans-hex-2-enoyl-ACP -> NAD + 5-methyl-hexanoyl-ACP  (cytosol)
   Genes: 1423766_._3_._peg_._861

103. 5-methyl-hexanoyl-ACP:malonyl-[acyl-carrier-protein] C-acyltransferase (decarboxylating) (rxn05388_c), EC 2.3.1.0
   Malonyl-acyl-carrierprotein- + 5-methyl-hexanoyl-ACP -> CO2 + ACP + 7-methyl-3-oxo-octanoyl-ACP  (cytosol)
   Genes: (1423766_._3_._peg_._870 or 1423766_._3_._peg_._871) and (1423766_._3_._peg_._875 or 1423766_._3_._peg_._876)

104. 7-methyl-3-oxo-octanoyl-ACP:NADP+ oxidoreductase (rxn05389_c), EC 1.1.1.0
   NADPH + H+ + 7-methyl-3-oxo-octanoyl-ACP -> NADP + 7-methyl-3-hydroxy-octanoyl-ACP  (cytosol)

105. 7-methyl-3-hydroxy-octanoyl-ACP hydro-lyase (rxn05390_c), EC 4.2.1.0
   7-methyl-3-hydroxy-octanoyl-ACP -> H2O + 7-methyl-trans-oct-2-enoyl-ACP  (cytosol)

106. 7-methyl-trans-oct-2-enoyl-ACP:NAD+ oxidoreductase (A-specific) (rxn05440_c), EC 1.3.1.0
   NADH + H+ + 7-methyl-trans-oct-2-enoyl-ACP -> NAD + 7-methyl-octanoyl-ACP  (cytosol)
   Genes: 1423766_._3_._peg_._861

107. 7-methyl-octanoyl-ACP:malonyl-[acyl-carrier-protein] C-acyltransferase (decarboxylating) (rxn05392_c), EC 2.3.1.0
   Malonyl-acyl-carrierprotein- + 7-methyl-octanoyl-ACP -> CO2 + ACP + 9-methyl-3-oxo-decanoyl-ACP  (cytosol)
   Genes: (1423766_._3_._peg_._870 or 1423766_._3_._peg_._871) and (1423766_._3_._peg_._875 or 1423766_._3_._peg_._876)

108. 9-methyl-3-oxo-decanoyl-ACP:NADP+ oxidoreductase (rxn05393_c), EC 1.1.1.0
   NADPH + H+ + 9-methyl-3-oxo-decanoyl-ACP -> NADP + 9-methyl-3-hydroxy-decanoyl-ACP  (cytosol)

109. 9-methyl-3-hydroxy-decanoyl-ACP hydro-lyase (rxn05394_c), EC 4.2.1.0
   9-methyl-3-hydroxy-decanoyl-ACP -> H2O + 9-methyl-trans-dec-2-enoyl-ACP  (cytosol)

110. 9-methyl-trans-dec-2-enoyl-ACP:NAD+ oxidoreductase (A-specific) (rxn05441_c), EC 1.3.1.0
   NADH + H+ + 9-methyl-trans-dec-2-enoyl-ACP -> NAD + 9-methyl-decanoyl-ACP  (cytosol)
   Genes: 1423766_._3_._peg_._861

111. 9-methyl-decanoyl-ACP:malonyl-[acyl-carrier-protein] C-acyltransferase (decarboxylating) (rxn05396_c), EC 2.3.1.0
   Malonyl-acyl-carrierprotein- + 9-methyl-decanoyl-ACP -> CO2 + ACP + 11-methyl-3-oxo-dodecanoyl-ACP  (cytosol)
   Genes: (1423766_._3_._peg_._870 or 1423766_._3_._peg_._871) and (1423766_._3_._peg_._875 or 1423766_._3_._peg_._876)

112. 11-methyl-3-oxo-dodecanoyl-ACP:NADP+ oxidoreductase (rxn05397_c), EC 1.1.1.0
   NADPH + H+ + 11-methyl-3-oxo-dodecanoyl-ACP -> NADP + 11-methyl-3-hydroxy-dodecanoyl-ACP  (cytosol)

113. 11-methyl-3-hydroxy-dodecanoyl-ACP hydro-lyase (rxn05398_c), EC 4.2.1.0
   11-methyl-3-hydroxy-dodecanoyl-ACP -> H2O + 11-methyl-trans-dodec-2-enoyl-ACP  (cytosol)

114. 11-methyl-trans-dodec-2-enoyl-ACP:NAD+ oxidoreductase (A-specific) (rxn05442_c), EC 1.3.1.0
   NADH + H+ + 11-methyl-trans-dodec-2-enoyl-ACP -> NAD + 11-methyl-dodecanoyl-ACP  (cytosol)
   Genes: 1423766_._3_._peg_._861

115. 11-methyl-dodecanoyl-ACP:malonyl-[acyl-carrier-protein] C-acyltransferase (decarboxylating) (rxn05400_c), EC 2.3.1.0
   Malonyl-acyl-carrierprotein- + 11-methyl-dodecanoyl-ACP -> CO2 + ACP + 13-methyl-3-oxo-tetra-decanoyl-ACP  (cytosol)
   Genes: (1423766_._3_._peg_._870 or 1423766_._3_._peg_._871) and (1423766_._3_._peg_._875 or 1423766_._3_._peg_._876)

116. 13-methyl-3-oxo-tetra-decanoyl-ACP:NADP+ oxidoreductase (rxn05401_c), EC 1.1.1.0
   NADPH + H+ + 13-methyl-3-oxo-tetra-decanoyl-ACP -> NADP + 13-methyl-3-hydroxy-tetra-decanoyl-ACP  (cytosol)

117. 13-methyl-3-hydroxy-tetra-decanoyl-ACP hydro-lyase (rxn05402_c), EC 4.2.1.0
   13-methyl-3-hydroxy-tetra-decanoyl-ACP -> H2O + 13-methyl-trans-tetra-dec-2-enoyl-ACP  (cytosol)

118. 13-methyl-trans-tetra-dec-2-enoyl-ACP:NAD+ oxidoreductase (A-specific) (rxn05443_c), EC 1.3.1.0
   NADH + H+ + 13-methyl-trans-tetra-dec-2-enoyl-ACP -> NAD + 13-methyl-tetra-decanoyl-ACP  (cytosol)
   Genes: 1423766_._3_._peg_._861

119. 13-methyl-tetra-decanoyl-ACP:malonyl-[acyl-carrier-protein] C-acyltransferase (decarboxylating) (rxn05404_c), EC 2.3.1.0
   Malonyl-acyl-carrierprotein- + 13-methyl-tetra-decanoyl-ACP -> CO2 + ACP + 15-methyl-3-oxo-hexa-decanoyl-ACP  (cytosol)
   Genes: (1423766_._3_._peg_._870 or 1423766_._3_._peg_._871) and (1423766_._3_._peg_._875 or 1423766_._3_._peg_._876)

120. 15-methyl-3-oxo-hexa-decanoyl-ACP:NADP+ oxidoreductase (rxn05405_c), EC 1.1.1.0
   NADPH + H+ + 15-methyl-3-oxo-hexa-decanoyl-ACP -> NADP + 15-methyl-3-hydroxy-hexa-decanoyl-ACP  (cytosol)

121. 15-methyl-3-hydroxy-hexa-decanoyl-ACP hydro-lyase (rxn05406_c), EC 4.2.1.0
   15-methyl-3-hydroxy-hexa-decanoyl-ACP -> H2O + 15-methyl-trans-hexa-dec-2-enoyl-ACP  (cytosol)

122. 15-methyl-trans-hexa-dec-2-enoyl-ACP:NAD+ oxidoreductase (A-specific) (rxn05444_c), EC 1.3.1.0
   NADH + H+ + 15-methyl-trans-hexa-dec-2-enoyl-ACP -> NAD + 15-methyl-hexa-decanoyl-ACP  (cytosol)
   Genes: 1423766_._3_._peg_._861

123. 4-methyl-3-oxo-hexanoyl-ACP:NADP+ oxidoreductase (rxn05360_c), EC 1.1.1.0
   NADPH + H+ + 4-methyl-3-oxo-hexanoyl-ACP -> NADP + 4-methyl-3-hydroxy-hexanoyl-ACP  (cytosol)

124. 4-methyl-3-hydroxy-hexanoyl-ACP hydro-lyase (rxn05361_c), EC 4.2.1.0
   4-methyl-3-hydroxy-hexanoyl-ACP -> H2O + 4-methyl-trans-hex-2-enoyl-ACP  (cytosol)

125. 4-methyl-trans-hex-2-enoyl-ACP:NAD+ oxidoreductase (A-specific) (rxn05433_c), EC 1.3.1.0
   NADH + H+ + 4-methyl-trans-hex-2-enoyl-ACP -> NAD + 4-methyl-hexanoyl-ACP  (cytosol)
   Genes: 1423766_._3_._peg_._861

126. 4-methyl-hexanoyl-ACP:malonyl-[acyl-carrier-protein] C-acyltransferase (decarboxylating) (rxn05363_c), EC 2.3.1.0
   Malonyl-acyl-carrierprotein- + 4-methyl-hexanoyl-ACP -> CO2 + ACP + 6-methyl-3-oxo-octanoyl-ACP  (cytosol)
   Genes: (1423766_._3_._peg_._870 or 1423766_._3_._peg_._871) and (1423766_._3_._peg_._875 or 1423766_._3_._peg_._876)

127. 6-methyl-3-oxo-octanoyl-ACP:NADP+ oxidoreductase (rxn05364_c), EC 1.1.1.0
   NADPH + H+ + 6-methyl-3-oxo-octanoyl-ACP -> NADP + 6-methyl-3-hydroxy-octanoyl-ACP  (cytosol)

128. 6-methyl-3-hydroxy-octanoyl-ACP hydro-lyase (rxn05365_c), EC 4.2.1.0
   6-methyl-3-hydroxy-octanoyl-ACP -> H2O + 6-methyl-trans-oct-2-enoyl-ACP  (cytosol)

129. 6-methyl-trans-oct-2-enoyl-ACP:NAD+ oxidoreductase (A-specific) (rxn05434_c), EC 1.3.1.0
   NADH + H+ + 6-methyl-trans-oct-2-enoyl-ACP -> NAD + 6-methyl-octanoyl-ACP  (cytosol)
   Genes: 1423766_._3_._peg_._861

130. 6-methyl-octanoyl-ACP:malonyl-[acyl-carrier-protein] C-acyltransferase (decarboxylating) (rxn05367_c), EC 2.3.1.0
   Malonyl-acyl-carrierprotein- + 6-methyl-octanoyl-ACP -> CO2 + ACP + 8-methyl-3-oxo-decanoyl-ACP  (cytosol)
   Genes: (1423766_._3_._peg_._870 or 1423766_._3_._peg_._871) and (1423766_._3_._peg_._875 or 1423766_._3_._peg_._876)

131. 8-methyl-3-oxo-decanoyl-ACP:NADP+ oxidoreductase (rxn05368_c), EC 1.1.1.0
   NADPH + H+ + 8-methyl-3-oxo-decanoyl-ACP -> NADP + 8-methyl-3-hydroxy-decanoyl-ACP  (cytosol)

132. 8-methyl-3-hydroxy-decanoyl-ACP hydro-lyase (rxn05369_c), EC 4.2.1.0
   8-methyl-3-hydroxy-decanoyl-ACP -> H2O + 8-methyl-trans-dec-2-enoyl-ACP  (cytosol)

133. 8-methyl-trans-dec-2-enoyl-ACP:NAD+ oxidoreductase (A-specific) (rxn05435_c), EC 1.3.1.0
   NADH + H+ + 8-methyl-trans-dec-2-enoyl-ACP -> NAD + 8-methyl-decanoyl-ACP  (cytosol)
   Genes: 1423766_._3_._peg_._861

134. 8-methyl-decanoyl-ACP:malonyl-[acyl-carrier-protein] C-acyltransferase (decarboxylating) (rxn05371_c), EC 2.3.1.0
   Malonyl-acyl-carrierprotein- + 8-methyl-decanoyl-ACP -> CO2 + ACP + 10-methyl-3-oxo-dodecanoyl-ACP  (cytosol)
   Genes: (1423766_._3_._peg_._870 or 1423766_._3_._peg_._871) and (1423766_._3_._peg_._875 or 1423766_._3_._peg_._876)

135. 10-methyl-3-oxo-dodecanoyl-ACP:NADP+ oxidoreductase (rxn05372_c), EC 1.1.1.0
   NADPH + H+ + 10-methyl-3-oxo-dodecanoyl-ACP -> NADP + 10-methyl-3-hydroxy-dodecanoyl-ACP  (cytosol)

136. 10-methyl-3-hydroxy-dodecanoyl-ACP hydro-lyase (rxn05373_c), EC 4.2.1.0
   10-methyl-3-hydroxy-dodecanoyl-ACP -> H2O + 10-methyl-trans-dodec-2-enoyl-ACP  (cytosol)

137. 10-methyl-trans-dodec-2-enoyl-ACP:NAD+ oxidoreductase (A-specific) (rxn05436_c), EC 1.3.1.0
   NADH + H+ + 10-methyl-trans-dodec-2-enoyl-ACP -> NAD + 10-methyl-dodecanoyl-ACP  (cytosol)
   Genes: 1423766_._3_._peg_._861

138. 10-methyl-dodecanoyl-ACP:malonyl-[acyl-carrier-protein] C-acyltransferase (decarboxylating) (rxn05375_c), EC 2.3.1.0
   Malonyl-acyl-carrierprotein- + 10-methyl-dodecanoyl-ACP -> CO2 + ACP + 12-methyl-3-oxo-tetra-decanoyl-ACP  (cytosol)
   Genes: (1423766_._3_._peg_._870 or 1423766_._3_._peg_._871) and (1423766_._3_._peg_._875 or 1423766_._3_._peg_._876)

139. 12-methyl-3-oxo-tetra-decanoyl-ACP:NADP+ oxidoreductase (rxn05376_c), EC 1.1.1.0
   NADPH + H+ + 12-methyl-3-oxo-tetra-decanoyl-ACP -> NADP + 12-methyl-3-hydroxy-tetra-decanoyl-ACP  (cytosol)

140. 12-methyl-3-hydroxy-tetra-decanoyl-ACP hydro-lyase (rxn05377_c), EC 4.2.1.0
   12-methyl-3-hydroxy-tetra-decanoyl-ACP -> H2O + 12-methyl-trans-tetra-dec-2-enoyl-ACP  (cytosol)

141. 12-methyl-trans-tetra-dec-2-enoyl-ACP:NAD+ oxidoreductase (A-specific) (rxn05437_c), EC 1.3.1.0
   NADH + H+ + 12-methyl-trans-tetra-dec-2-enoyl-ACP -> NAD + 12-methyl-tetra-decanoyl-ACP  (cytosol)
   Genes: 1423766_._3_._peg_._861